Galactose metabolism in Microvirga tunisiensis

Class: Carbohydrate metabolism. Proteins placed by automatic annotation (unreviewed entries).

Member: UDP-glucose 4-epimerase (EC 5.1.3.2). Genes: galE (FS320_28880, A0A5N7MPS7), galE (FS320_39875, A0A5N7MVE1)
  UDP-alpha-D-glucose = UDP-alpha-D-galactose [RHEA:22168]
